EMBL GEMs Citreicella thiooxidans DSM 10146: Anaplerotic Reactions
Organism: Citreicella thiooxidans DSM 10146
5 reactions and 7 genes.
The model file names no subsystems; reactions are grouped by the subsystem or pathway that their identifiers have in BiGG, VMH, KEGG or MetaCyc, so a group may be only a fragment of its pathway.

1. Malate synthase (MALS), EC 2.3.3.9
   Acetyl-CoA + Glyoxylate + H2O => CoA + H+ + L-Malate  (cytosol)
   Genes: BLQ77_RS18395 [WP_089961848_1]

2. Malic enzyme (NADP) (ME2), EC 1.1.1.40
   L-Malate + NADP+ => CO2 + NADPH + Pyruvate  (cytosol)
   Genes: BLQ77_RS04230 [WP_089955749_1] or BLQ77_RS05335 [WP_089956327_1]

3. Inorganic diphosphatase (PPA), EC 3.6.1.1
   H2O + Diphosphate => H+ + 2 Phosphate  (cytosol)
   Genes: BLQ77_RS01120 [WP_008884392_1] or BLQ77_RS04240 [WP_089955754_1] or surE [WP_089961528_1]

4. Inorganic triphosphatase (PPA2), EC 3.6.1.25
   H2O + Inorganic triphosphate => H+ + Phosphate + Diphosphate  (cytosol)
   Genes: BLQ77_RS01120 [WP_008884392_1] or surE [WP_089961528_1]

5. Phosphoenolpyruvate carboxykinase (PPCK), EC 4.1.1.49
   ATP + Oxaloacetate => ADP + CO2 + Phosphoenolpyruvate  (cytosol)
   Genes: BLQ77_RS10900 [WP_089958849_1]

Genes: BLQ77_RS18395, BLQ77_RS04230, BLQ77_RS05335, BLQ77_RS01120, BLQ77_RS04240, surE, BLQ77_RS10900